# Chromatin organisation > post-translational histone modification > histone lysine methylation > AOD group histone demethylase activities > lysine-specific demethylase (LDL3)

Organism: Salvia bowleyana
Source: MapMan bin assignment (PLAZA 5.0)

Genes assigned to this bin (1):
- SalBow7G3342

Identifier: 12.3.3.7.2
Parent bin: Chromatin organisation > post-translational histone modification > histone lysine methylation > AOD group histone demethylase activities
